Organism: Endozoicomonas euniceicola EF212, genome GCF_025562755.1 (Gammaproteobacteria); 22 of 27 orthologous groups of one pathway present.

- FimT, Type IV pilus assembly protein FimT or FimU (COG4970): NX720_RS21020 (WP_262597256.1, 173 aa), NX720_RS21075 (WP_262597266.1, 192 aa)
- GspC, Type II secretion system/type IV pili GspC/PulC/PilP protein, contains PDZ domain (COG3031): NX720_RS14760 (WP_262595568.1, 288 aa), NX720_RS21490 (WP_262597385.1, 216 aa)
- GspD, Type II/type III secretion systems/type IV pilus secretin GspD/PulD/PilQ/YscC/InvG/EscC/HrcC,GspD/ SctC family (COG1450): NX720_RS14755 (WP_262595567.1, 724 aa), NX720_RS18020 (WP_262596440.1, 734 aa), NX720_RS21485 (WP_262597383.1, 656 aa)
- GspE, Type II secretion system/type IV pilus assembly ATPase GspE/PulE/PilB (COG2804): NX720_RS13585 (WP_262601577.1, 569 aa), NX720_RS14750 (WP_262595566.1, 506 aa), NX720_RS15470 (WP_262595702.1, 568 aa), NX720_RS21495 (WP_318654064.1, 509 aa)
- GspF, Type II secretion system/type IV pilus membrane platform protein GspF/PulF/PilC (COG1459): NX720_RS14745 (WP_262595565.1, 408 aa), NX720_RS18860 (WP_262596681.1, 405 aa), NX720_RS21500 (WP_262597387.1, 406 aa)
- GspL, Type II secretion system/type IV pilus alignment protein GspL/PulL/PilM (COG4972): NX720_RS17510 (WP_262596290.1, 354 aa)
- GspM, Type II secretion system/type IV pilus alignment protein GspM/PulM/PilN (COG3166): NX720_RS17515 (WP_262596292.1, 188 aa)
- GspN, Type II secretion system protein GspN/PulN (COG6001): NX720_RS14705 (WP_262595558.1, 255 aa)
- GspO, Type II secretion system/type IV prepilin peptidase GspO/PulO/PilD (COG1989): NX720_RS21105 (WP_262597273.1, 291 aa)
- GspO, Type II secretion system/type IV prepilin peptidase GspO/PulO/PilD (COG2165): NX720_RS14730 (WP_262595563.1, 121 aa), NX720_RS14740 (WP_262565704.1, 150 aa), NX720_RS21505 (WP_262597390.1, 157 aa)
- ComE, Type II secretion system/DNA uptake membrane channel ComE/HofQ (COG4796): NX720_RS17530 (WP_262596297.1, 699 aa)
- PulJ, Type II secretion system protein PulJ/XcpW (COG4795): NX720_RS14725 (WP_262595562.1, 207 aa), NX720_RS21520 (WP_262597396.1, 254 aa)
- PilO, Type II secretion system/type IV pilus alignment protein PilO (COG3167): NX720_RS17520 (WP_262596294.1, 204 aa)
- FimV, Type IV pilus assembly protein FimV (COG3170): NX720_RS00485 (WP_262598740.1, 768 aa)
- PilA, Type IV pilus major pilin PilA (COG4969): NX720_RS05990 (WP_262601535.1, 122 aa)
- PilE, Type IV pilus minor pilin/pseudopilin PilE (COG4968): NX720_RS21050 (WP_318654062.1, 144 aa)
- PilF, Type IV pilus assembly pilotin PilF, contains TPR repeats (COG3063): NX720_RS16440 (WP_262595969.1, 444 aa), NX720_RS22215 (WP_262597595.1, 245 aa)
- PilT, Type IV pilus retraction ATPase PilT/PilU (COG2805): NX720_RS08565 (WP_262600709.1, 344 aa)
- PilV, Type IV pilus minor pilin/pseudopilin PilV (COG4967): NX720_RS21025 (WP_262597257.1, 166 aa), NX720_RS21070 (WP_262597264.1, 164 aa)
- PilW, Type IV pilus minor pilin/pseudopilin PilW (COG4966): NX720_RS21030 (WP_262597258.1, 346 aa), NX720_RS21065 (WP_262597263.1, 350 aa)
- PilX, Type IV pilus assembly protein PilX (COG4726): NX720_RS21035 (WP_262597259.1, 185 aa), NX720_RS21060 (WP_262597262.1, 184 aa)
- PilY1, Type IV pilus tip-associated adhesin PilY1 (COG3419): NX720_RS21040 (WP_262597260.1, 1588 aa), NX720_RS21045 (WP_262597261.1, 1606 aa)
Not found in this genome: EpsS (COG6003), GspS (COG6002), PilJ (COG6004), PilX2 (COG6006), PilY2 (COG6005)

Pathway or system: Type II secretion/Type IV pili.
